EMBL GEMs Roseovarius pacificus DSM 29589: Reactions with no subsystem
Organism: Roseovarius pacificus DSM 29589
15 reactions and 14 genes.

1. Alcohol dehydrogenase (propanol) (ALCD3), EC 1.1.1.202
   NAD+ + 1-Propanol <-> H+ + NADH + Propanal  (cytosol)
   Genes: WP_073032938.1 or WP_073035946.1

2. Arsenate reductase (thioredoxin) (ASR2), EC 1.20.4.4
   Arsenate + Reduced thioredoxin -> Arsenite + H2O + Oxidized thioredoxin  (cytosol)
   Genes: WP_073037091.1

3. 4 carboxymuconolactone decarboxylase (CMLDC), EC 4.1.1.44
   4-Carboxymuconolactone -> CO2 + H+ + 5-Oxo-4,5-dihydrofuran-2-acetate  (cytosol)
   Genes: WP_073035918.1

4. Cystathionine b synthase (CYSTS_2)
   L-Homocysteine + L-Serine -> H2O + L Cystathionine  (cytosol)

5. Cystathionine g lyase (CYSTGL_1)
   H2O + L Cystathionine -> 2-Oxobutanoate + L-Cysteine + Ammonium  (cytosol)
   Genes: WP_073032116.1

6. Biomass reaction (Growth)
   0.000215957 10-Formyltetrahydrofolate + 0.497466 L-Alanine + 0.000215957 S-Adenosyl-L-methionine + 0.286451 L-Arginine + 0.233442 L-Asparagine + 0.233442 L-Aspartate + 52.4155 ATP + 0.00504062 Calcium + 0.00504062 Chloride + 0.000557809 CoA + 9.68419e-05 Co2+ + 0.129292 CTP + 0.000686609 Cu2+ + 0.0886878 L-Cysteine + 0.0253397 DATP + 0.0261638 DCTP + 0.0261638 DGTP + 0.0253397 DTTP + 0.000215957 FAD + 0.00650293 Fe2+ + 0.00756142 Fe3+ + 0.254849 L-Glutamine + 0.254849 L-Glutamate + 0.59329 Glycine + 0.208303 GTP + 47.0666 H2O + 0.0917461 L-Histidine + 0.281354 L-Isoleucine + 0.189029 Potassium + 0.436303 L-Leucine + 0.332324 L-Lysine + 0.148832 L-Methionine + 0.00840103 Magnesium + 0.000215957 5,10-Methylenetetrahydrofolate + 0.000669178 Mn2+ + 9.68419e-05 Menaquinol 8 + 0.00177318 NAD+ + 0.000432883 NADP+ + 0.179414 L-Phenylalanine + 0.214074 L-Proline + 0.000215957 Pyridoxal 5'-phosphate + 0.000215957 Riboflavin + 0.208977 L-Serine + 0.004201 Sulfate + 0.000215957 5,6,7,8-Tetrahydrofolate + 0.000215957 Thiamine diphosphate + 0.245675 L-Threonine + 0.0550478 L-Tryptophan + 0.133541 L-Tyrosine + 0.0968419 Undecaprenyl-diphospho-N-acetylmuramoyl-(N-acetylglucosamine)-L-ala-D-glu-meso-2,6-diaminopimeloyl-D-ala-D-ala + 0.139553 UTP + 0.409798 L-Valine + 0.000330231 Zinc -> 52.2462 ADP + 52.2462 H+ + 52.242 Phosphate + 0.749462 Diphosphate  (cytosol)

7. 3 hydroxyacyl CoA dehydratase  3 hydroxydodecanoyl CoA (ECOAH5_2)
   (S)-3-Hydroxydodecanoyl-CoA <-> H2O + Trans Dodec 2 enoyl CoA  (cytosol)
   Genes: WP_073033964.1 or WP_073037989.1

8. Glutaredoxin reductase (GRXR), EC 1.8.4.2
   Glutaredoxin (oxidized) + 2 Reduced glutathione -> Glutaredoxin (reduced) + Oxidized glutathione  (cytosol)
   Genes: WP_073035126.1

9. 3 hydroxyacyl CoA dehydrogenase  acetoacetyl CoA (HACD1_2)
   Acetoacetyl-CoA + H+ + NADH <-> NAD+ + S 3 Hydroxybutyryl CoA  (cytosol)
   Genes: WP_073035478.1

10. 3 hydroxyacyl CoA dehydratase  3 hydroxybutanoyl CoA (ECOAH1_2)
   S 3 Hydroxybutyryl CoA <-> Crotonoyl-CoA + H2O  (cytosol)
   Genes: WP_073033964.1 or WP_073037989.1

11. 3-ketoacyl-CoA thiolase (KAT2), EC 2.3.1.9
   3-Oxohexanoyl-CoA + CoA -> Acetyl-CoA + Butanoyl-CoA  (cytosol)
   Genes: WP_073034523.1

12. Hydroxymethylglutaryl CoA synthase (ir) (HMGCOASi), EC 2.3.3.10
   Acetoacetyl-CoA + Acetyl-CoA + H2O -> CoA + H+ + Hydroxymethylglutaryl CoA  (cytosol)

13. NADH oxidase (NOX), EC 1.6.3.3
   H+ + NADH + O2 -> Hydrogen peroxide + NAD+  (cytosol)
   Genes: WP_073033962.1 and WP_073034000.1

14. Phosphoglycerate kinase (PGK_1)
   3-Phospho-D-glyceroyl phosphate + ADP <-> 3-Phospho-D-glycerate + ATP  (cytosol)
   Genes: WP_073035159.1

15. Phosphoglycerate mutase (PGM_1), EC 5.4.2.12
   3-Phospho-D-glycerate <-> D-Glycerate 2-phosphate  (cytosol)
   Genes: WP_073036430.1

Genes: WP_073032938.1, WP_073035946.1, WP_073037091.1, WP_073035918.1, WP_073032116.1, WP_073033964.1, WP_073037989.1, WP_073035126.1, WP_073035478.1, WP_073034523.1, WP_073033962.1, WP_073034000.1, WP_073035159.1, WP_073036430.1